MapMan bin: RNA processing > RNA 3'-end processing > mRNA polyadenylation > Cleavage and Polyadenylation Specificity Factor (CPSF) complex > ubiquitin ligase component PQT3/MPE1
Species: Cenchrus purpureus
Database: MapMan bin assignment (PLAZA 5.0)
Identifier: 16.3.1.2.8
Parent bin: RNA processing > RNA 3'-end processing > mRNA polyadenylation > Cleavage and Polyadenylation Specificity Factor (CPSF) complex

Genes assigned to this bin (2):
- GWHGAORA018075
- GWHGAORA030466
